GDP-L-fucose biosynthesis via de novo pathway in Brassica rapa

Class: Nucleotide-sugar biosynthesis. Proteins placed by automatic annotation (unreviewed entries).

Sub-pathway: GDP-L-fucose from GDP-alpha-D-mannose
Step 2 of 2: GDP-L-fucose synthase (EC 1.1.1.271). Genes: Bra016008 (M4DHN1), Bra025939 (M4EAY0), BRAPAZ1V2_A07P41330.2 (A0A3P6C0G6)
  GDP-beta-L-fucose + NADP(+) = GDP-4-dehydro-alpha-D-rhamnose + NADPH + H(+) [RHEA:18885]
